# Fatty acid degradation - Bacillus xiamenensis
KEGG pathway bxi00071
Organism: Bacillus xiamenensis (Prokaryotes > Bacteria > Bacilli > Bacillus)
The steps and any description are KEGG's general ones. This genome's genes are matched to them by orthology.
Class: Metabolism > Lipid metabolism

[beta-Oxidation (module M00087, partly present)]
Step 1: Palmitoyl-CoA => trans-Hexadec-2-enoyl-CoA. Reaction R01279. No gene is listed for this step.
Step 2: trans-Hexadec-2-enoyl-CoA <=> (S)-3-Hydroxyhexadecanoyl-CoA. (S)-3-Hydroxyhexadecanoyl-CoA <=> trans-Hexadec-2-enoyl-CoA + H2O (R04738, EC 4.2.1.17). Catalysed by enoyl-CoA hydratase: BK049_14445.
Step 3: (S)-3-Hydroxyhexadecanoyl-CoA <=> 3-Oxopalmitoyl-CoA. (S)-3-Hydroxyhexadecanoyl-CoA + NAD+ <=> 3-Oxopalmitoyl-CoA + NADH + H+ (R04737, EC 1.1.1.35). Catalysed by 3-hydroxyacyl-CoA dehydrogenase: BK049_12295.
Step 4: 3-Oxopalmitoyl-CoA <=> Tetradecanoyl-CoA + Acetyl-CoA. Tetradecanoyl-CoA + Acetyl-CoA <=> CoA + 3-Oxopalmitoyl-CoA (R03991, EC 2.3.1.16). Catalysed by acetyl-CoA acyltransferase: BK049_12300.
Step 5: Tetradecanoyl-CoA => trans-Tetradec-2-enoyl-CoA. Reaction R03990. No gene is listed for this step.
Step 6: trans-Tetradec-2-enoyl-CoA <=> (S)-3-Hydroxytetradecanoyl-CoA. (S)-3-Hydroxytetradecanoyl-CoA <=> trans-Tetradec-2-enoyl-CoA + H2O (R04740, EC 4.2.1.17). Catalysed by enoyl-CoA hydratase: BK049_14445.
Step 7: (S)-3-Hydroxytetradecanoyl-CoA <=> 3-Oxotetradecanoyl-CoA. (S)-3-Hydroxytetradecanoyl-CoA + NAD+ <=> 3-Oxotetradecanoyl-CoA + NADH (R04739, EC 1.1.1.35). Catalysed by 3-hydroxyacyl-CoA dehydrogenase: BK049_12295.
Step 8: 3-Oxotetradecanoyl-CoA <=> Lauroyl-CoA + Acetyl-CoA. Lauroyl-CoA + Acetyl-CoA <=> CoA + 3-Oxotetradecanoyl-CoA (R03858, EC 2.3.1.16). Catalysed by acetyl-CoA acyltransferase: BK049_12300.
Step 9: Lauroyl-CoA => 2-trans-Dodecenoyl-CoA. Reaction R03857. No gene is listed for this step.
Step 10: 2-trans-Dodecenoyl-CoA <=> (S)-3-Hydroxydodecanoyl-CoA. (S)-3-Hydroxydodecanoyl-CoA <=> 2-trans-Dodecenoyl-CoA + H2O (R04170, EC 4.2.1.17). Catalysed by enoyl-CoA hydratase: BK049_14445.
Step 11: (S)-3-Hydroxydodecanoyl-CoA <=> 3-Oxododecanoyl-CoA. (S)-3-Hydroxydodecanoyl-CoA + NAD+ <=> 3-Oxododecanoyl-CoA + NADH + H+ (R04741, EC 1.1.1.35). Catalysed by 3-hydroxyacyl-CoA dehydrogenase: BK049_12295.
Step 12: 3-Oxododecanoyl-CoA <=> Decanoyl-CoA + Acetyl-CoA. Decanoyl-CoA + Acetyl-CoA <=> CoA + 3-Oxododecanoyl-CoA (R04742, EC 2.3.1.16). Catalysed by acetyl-CoA acyltransferase: BK049_12300.
Step 13: Decanoyl-CoA => trans-Dec-2-enoyl-CoA. Reaction R04754. No gene is listed for this step.
Step 14: trans-Dec-2-enoyl-CoA <=> (S)-Hydroxydecanoyl-CoA. (S)-Hydroxydecanoyl-CoA <=> trans-Dec-2-enoyl-CoA + H2O (R04744, EC 4.2.1.17). Catalysed by enoyl-CoA hydratase: BK049_14445.
Step 15: (S)-Hydroxydecanoyl-CoA <=> 3-Oxodecanoyl-CoA. (S)-Hydroxydecanoyl-CoA + NAD+ <=> 3-Oxodecanoyl-CoA + NADH + H+ (R04743, EC 1.1.1.35). Catalysed by 3-hydroxyacyl-CoA dehydrogenase: BK049_12295.
Step 16: 3-Oxodecanoyl-CoA <=> Octanoyl-CoA + Acetyl-CoA. Octanoyl-CoA + Acetyl-CoA <=> CoA + 3-Oxodecanoyl-CoA (R03778, EC 2.3.1.16). Catalysed by acetyl-CoA acyltransferase: BK049_12300.
Step 17: Octanoyl-CoA => trans-Oct-2-enoyl-CoA. Reaction R03777. No gene is listed for this step.
Step 18: trans-Oct-2-enoyl-CoA <=> (S)-3-Hydroxyoctanoyl-CoA. (S)-3-Hydroxyoctanoyl-CoA <=> trans-Oct-2-enoyl-CoA + H2O (R04746, EC 4.2.1.17). Catalysed by enoyl-CoA hydratase: BK049_14445.
Step 19: (S)-3-Hydroxyoctanoyl-CoA <=> 3-Oxooctanoyl-CoA. (S)-3-Hydroxyoctanoyl-CoA + NAD+ <=> 3-Oxooctanoyl-CoA + NADH + H+ (R04745, EC 1.1.1.35). Catalysed by 3-hydroxyacyl-CoA dehydrogenase: BK049_12295.
Step 20: 3-Oxooctanoyl-CoA <=> Hexanoyl-CoA + Acetyl-CoA. Hexanoyl-CoA + Acetyl-CoA <=> CoA + 3-Oxooctanoyl-CoA (R04747, EC 2.3.1.16). Catalysed by acetyl-CoA acyltransferase: BK049_12300.
Step 21: Hexanoyl-CoA => trans-Hex-2-enoyl-CoA. Reaction R04751. No gene is listed for this step.
Step 22: trans-Hex-2-enoyl-CoA <=> (S)-Hydroxyhexanoyl-CoA. Reaction R04749. No gene is listed for this step.
Step 23: (S)-Hydroxyhexanoyl-CoA <=> 3-Oxohexanoyl-CoA. (S)-Hydroxyhexanoyl-CoA + NAD+ <=> 3-Oxohexanoyl-CoA + NADH + H+ (R04748, EC 1.1.1.35). Catalysed by 3-hydroxyacyl-CoA dehydrogenase: BK049_12295.
Step 24: 3-Oxohexanoyl-CoA <=> Butanoyl-CoA + Acetyl-CoA. Acetyl-CoA + Butanoyl-CoA <=> CoA + 3-Oxohexanoyl-CoA (R01177, EC 2.3.1.16, 2.3.1.9). Catalysed by acetyl-CoA C-acetyltransferase: BK049_10070; acetyl-CoA acyltransferase: BK049_12300.
Step 25: Butanoyl-CoA => Crotonoyl-CoA. Reaction R01175. No gene is listed for this step.
Step 26: Crotonoyl-CoA <=> (S)-3-Hydroxybutanoyl-CoA. (S)-3-Hydroxybutanoyl-CoA <=> Crotonoyl-CoA + H2O (R03026, EC 4.2.1.17). Catalysed by enoyl-CoA hydratase: BK049_14445.
Step 27: (S)-3-Hydroxybutanoyl-CoA <=> Acetoacetyl-CoA. (S)-3-Hydroxybutanoyl-CoA + NAD+ <=> Acetoacetyl-CoA + NADH + H+ (R01975, EC 1.1.1.35). Catalysed by 3-hydroxyacyl-CoA dehydrogenase: BK049_12295.
Step 28: Acetoacetyl-CoA <=> Acetyl-CoA. 2 Acetyl-CoA <=> CoA + Acetoacetyl-CoA (R00238, EC 2.3.1.16, 2.3.1.9). Catalysed by acetyl-CoA C-acetyltransferase: BK049_10070; acetyl-CoA acyltransferase: BK049_12300.

[Further reactions]
- Hexadecanoic acid <=> Palmitoyl-CoA. ATP + Hexadecanoic acid + CoA <=> AMP + Palmitoyl-CoA + Diphosphate (R01280, EC 6.2.1.3). Catalysed by long-chain-fatty-acid---CoA ligase: BK049_03090, BK049_14435.
- Aldehyde <=> Fatty acid. Aldehyde + NAD+ + H2O <=> Fatty acid + NADH + H+ (R00631, EC 1.2.1.3). Catalysed by aldehyde dehydrogenase (NAD+): BK049_09700, BK049_17635, BK049_17985.
- Fatty acid => alpha-Hydroxy fatty acid. [Reduced NADPH---hemoprotein reductase] + Fatty acid + Oxygen <=> alpha-Hydroxy fatty acid + [Oxidized NADPH---hemoprotein reductase] + H2O (R04121, EC 1.14.14.1). Catalysed by cytochrome P450 / NADPH-cytochrome P450 reductase: BK049_18240.

[Modules complete in this genome]
- beta-Oxidation, acyl-CoA synthesis (M00086)
